A KEGG organism pathway
Organism: Bacillus paranthracis (Prokaryotes > Bacteria > Bacilli > Bacillus)
The steps and any description are KEGG's general ones. This genome's genes are matched to them by orthology.
Only part of this genome's gene assignments is listed here.

## Reactions
* Homogentisate => 4-Maleylacetoacetate. Homogentisate + Oxygen <=> 4-Maleylacetoacetate (R02519, EC 1.13.11.5). Catalysed by homogentisate 1,2-dioxygenase: NLJ82_01355.
* Acrylamide => Acrylic acid. Acrylic acid + Ammonia <=> Acrylamide + H2O (R05551, EC 3.5.1.4). Catalysed by amidase: NLJ82_12315.
* 2-Phenylacetamide => Phenylacetic acid. 2-Phenylacetamide + H2O <=> Phenylacetic acid + Ammonia (R02540, EC 3.5.1.4). Catalysed by amidase: NLJ82_12315.

Name of this pathway: Styrene degradation - Bacillus paranthracis
KEGG pathway bpan00643
Class: Metabolism > Xenobiotics biodegradation and metabolism
